NAD Metabolism in Acinetobacter marinus ANC 3699
Subsystem of EMBL GEMs Acinetobacter marinus ANC 3699, a genome-scale metabolic model of Acinetobacter marinus ANC 3699. It holds 4 reactions and 2 genes.
The model file names no subsystems; reactions are grouped by the subsystem or pathway that their identifiers have in BiGG, VMH, KEGG or MetaCyc, so a group may be only a fragment of its pathway.

- ATP + Deamino-NAD+ + L-Glutamine + H2O -> AMP + L-Glutamate + H+ + NAD+ + Diphosphate in the cytosol. Nicotinate-mononucleotide adenylyltransferase (EC 6.3.5.1), encoded by WP_092615461.1.
- H2O + NMN -> Phosphate + N Ribosylnicotinamide C11H15N2O5 in the cytosol. Nicotinamide ribonucleotide phosphohydrolase (EC 3.1.3.5), encoded by WP_092620068.1.
- H+ + Nicotinate + Alpha-D-Ribose 1-phosphate -> Phosphate + Nicotinate D-ribonucleoside in the cytosol. Nucleotide phosphatase (EC 2.4.2.1), no gene assigned.
- ATP + Nicotinate D-ribonucleoside -> ADP + H+ + Nicotinate D-ribonucleotide in the cytosol. Nicotinate D-ribonucleotide synthase (ATP) (EC 2.7.1.173), encoded by WP_092620068.1.

Genes: WP_092615461.1, WP_092620068.1